Organism: Homo sapiens

Predicted complexes listed under this subunit:
[this subunit], TTC4, UBL7 [hu.MAP2]
[this subunit], OR2G6, UBL7 [hu.MAP3]
[this subunit], RAD23B, UBL7 [hu.MAP3]
[this subunit], UBL7 [hu.MAP2, hu.MAP3]
[this subunit], OR7A5, OR2G6, UBL7 [hu.MAP3]
[this subunit], OR7A5, SLC25A42, UBL7 [hu.MAP3]
[this subunit], OR7A5, OR2G6, UBL7, USP3 [hu.MAP3]
[this subunit], OR7A5, GADL1, SLC25A42, UBL7 [hu.MAP3]
[this subunit], OR7A5, OR2G6, SLC25A42, UBL7 [hu.MAP3]
[this subunit], OR7A5, OR2G6, SLC25A42, UBL7, USP3 [hu.MAP3]
[this subunit], OR7A5, OR2G6, GADL1, SLC25A42, UBL7 [hu.MAP3]
[this subunit], OR7A5, OR2G6, GADL1, SLC25A42, UBL7, USP3 [hu.MAP3]

Subunit: UBE4B